Organism: Aquilegia oxysepala
Source: MapMan bin assignment (PLAZA 5.0)

Genes assigned to this bin (1):
- Aqoxy1G03881

MapMan bin: DNA damage response > homologous recombination repair (HR) > DNA resection MRE11-RAD50-NBS1 (MRN) complex > component MRE11
Identifier: 14.3.3.1
Parent bin: DNA damage response > homologous recombination repair (HR) > DNA resection MRE11-RAD50-NBS1 (MRN) complex
